IMP biosynthesis via salvage pathway in Sutcliffiella cohnii

Class: Purine metabolism. Proteins placed by automatic annotation (unreviewed entries).

Sub-pathway: IMP from hypoxanthine
Step 1 of 1: hypoxanthine phosphoribosyltransferase (EC 2.4.2.8). Genes: BC6307_07280 (A0A223KP17), BC6307_23385 (A0A223KXG1)
  GMP + diphosphate = guanine + 5-phospho-alpha-D-ribose 1-diphosphate [RHEA:25424]
  IMP + diphosphate = hypoxanthine + 5-phospho-alpha-D-ribose 1-diphosphate [RHEA:17973]
